Enzyme classification > EC_2 transferases > EC_2.5 transferase transferring alkyl or aryl group, other than methyl group
Panicum hallii, MapMan bin assignment (PLAZA 5.0)

Identifier: 50.2.5
Parent bin: Enzyme classification > EC_2 transferases

Genes assigned to this bin (9):
- Pahal.3G510600
- Pahal.4G326100
- Pahal.9G297300
- Pahal.7G036000
- Pahal.5G115000
- Pahal.4G325900
- Pahal.7G148100
- Pahal.5G004600
- Pahal.4G326000
